Carbohydrate-active enzymes of one genome, by CAZy family (locus or protein name [GenBank protein]).
Glycoside Hydrolases (GH) in 29 proteins; GlycosylTransferases (GT) in 38 proteins; Carbohydrate Esterases (CE) in 3 proteins; Auxiliary Activitys (AA) in 3 proteins; Carbohydrate-Binding Modules (CBM) in 4 proteins

GH1 (2): M5J11_02385 [USB37385.1]; M5J11_11075 (AscB) [USB35391.1]
GH2 (1): M5J11_11065 (UidA) [USB35389.1]
GH3 (2): M5J11_13855 (NagZ) [USB35893.1]; M5J11_04290 [USB37721.1]
GH4 (1): M5J11_00375 [USB37010.1]
GH6 (1): M5J11_13440 [USB35816.1]
GH15 (1): M5J11_06120 [USB38049.1]
GH18 (3): M5J11_17575 [USB36581.1]; M5J11_11435 [USB35459.1]; M5J11_17265 [USB36527.1]
GH20 (2): M5J11_18695 [USB36788.1]; M5J11_10370 [USB35256.1]
GH23 (4): M5J11_12360 (MltF) [USB38851.1]; M5J11_16970 [USB36471.1]; M5J11_09695 (MltC) [USB38718.1]; M5J11_08345 (SltY) [USB38471.1]
GH23+CBM50+CBM50 (1): M5J11_08925 (MltD) [USB38582.1]
GH24 (2): M5J11_17310 [USB36535.1]; M5J11_12255 [USB35606.1]
GH32 (1): M5J11_10440 [USB35269.1]
GH65 (1): M5J11_10165 [USB35217.1]
GH73 (2): M5J11_17715 (FlgJ) [USB36608.1]; M5J11_07375 [USB38289.1]
GH102 (1): M5J11_00985 (MltA) [USB37126.1]
GH103 (1): M5J11_15845 [USB36264.1]
GH109 (1): M5J11_04995 (fragment) [USB37846.1]
GHnc (1): M5J11_13815 (MltG) [USB35885.1]
GT2 (4): M5J11_16865 (ArnC) [USB36453.1]; M5J11_08045 [USB38414.1]; M5J11_09660 (fragment) [USB38714.1]; M5J11_09655 (fragment) [USB38713.1]
GT4 (5): M5J11_04345 [USB37731.1]; M5J11_09515 [USB38690.1]; M5J11_04370 [USB37736.1]; M5J11_09530 [USB38693.1]; M5J11_04520 [USB37764.1]
GT5 (1): M5J11_06125 (GlgA) [USB38050.1]
GT8 (4): M5J11_04510 [USB37762.1]; M5J11_04500 [USB37760.1]; M5J11_04505 [USB37761.1]; M5J11_12340 [USB35623.1]
GT9 (3): M5J11_04525 (RfaQ) [USB37765.1]; M5J11_04465 (RfaF) [USB37753.1]; M5J11_04470 (RfaC) [USB37754.1]
GT19 (1): M5J11_00435 (LpxB) [USB37021.1]
GT25 (2): M5J11_04360 [USB37734.1]; M5J11_04575 [USB37774.1]
GT26 (1): M5J11_03610 (RffM) [USB37606.1]
GT28 (1): M5J11_11585 (MurG) [USB35488.1]
GT30 (1): M5J11_04480 (WaaA) [USB37756.1]
GT32 (1): M5J11_04580 [USB37775.1]
GT35 (1): M5J11_11235 (GlgP) [USB35419.1]
GT51 (4): M5J11_05590 (MrcA) [USB37952.1]; M5J11_01690 (MtgA) [USB37253.1]; M5J11_10725 (MrcB) [USB35325.1]; M5J11_12490 (PbpC) [USB35650.1]
GT56 (1): M5J11_03620 [USB37608.1]
GT81 (1): M5J11_11375 [USB35447.1]
GT83 (2): M5J11_07430 (ArnT) [USB38299.1]; M5J11_16850 (ArnT) [USB36450.1]
GT119 (2): M5J11_00185 (MrdB) [USB36978.1]; M5J11_11580 (FtsW) [USB35487.1]
GT120 (1): M5J11_03615 (WzyE) [USB37607.1]
GT121 (1): M5J11_04495 [USB37759.1]
GT122 (1): M5J11_09665 [USB38715.1]
CE9 (2): M5J11_19590 (NagA) [USB36950.1]; M5J11_06755 (NagA) [USB38171.1]
CE11 (1): M5J11_11615 (LpxC) [USB35493.1]
AA10 (3): M5J11_16325 [USB36354.1]; M5J11_15015 [USB36110.1]; M5J11_16930 [USB36464.1]
CBM48+GH13 (1): M5J11_06130 (GlgB) [USB38051.1]
CBM50 (2): M5J11_10230 (NlpD) [USB35230.1]; M5J11_15970 (MepM) [USB36287.1]

Name of this entry: Providencia vermicola P13.